MapMan bin: Clade-specific metabolism > Brassicaceae > glucosinolate biosynthesis
Species: Micromonas commoda
Database: MapMan bin assignment (PLAZA 5.0)
Identifier: 30.1.1
Parent bin: Clade-specific metabolism > Brassicaceae
Child terms with annotated genes: Clade-specific metabolism > Brassicaceae > glucosinolate biosynthesis > methylthioalkylmalate dehydrogenase (IPMDH) (1); Clade-specific metabolism > Brassicaceae > glucosinolate biosynthesis > gamma-glutamyl peptidase (1)

Clade-specific metabolism > Brassicaceae > glucosinolate biosynthesis > methylthioalkylmalate dehydrogenase (IPMDH) (1):
- MCO12G388

Clade-specific metabolism > Brassicaceae > glucosinolate biosynthesis > gamma-glutamyl peptidase (1):
MCO04G390
